Organism: Glycine max
Source: MapMan bin assignment (MapMan store resource 533)

Genes assigned to this bin (6):
- LOC100777032 (SPX domain-containing membrane protein At4g22990)
- LOC100808181 (SPX domain-containing membrane protein At4g22990)
- LOC100777530 (SPX domain-containing membrane protein At4g22990)
- LOC100793709 (SPX domain-containing membrane protein At4g22990)
- LOC100778938 (SPX domain-containing membrane protein At4g22990)
- LOC100805436 (SPX domain-containing membrane protein At4g22990)

MapMan bin: Solute transport > carrier-mediated transport > MFS superfamily > DHA-1 family > phosphate transporter (PHT5)
Identifier: 24.2.2.2.3
Parent bin: Solute transport > carrier-mediated transport > MFS superfamily > DHA-1 family
